L-kynurenine degradation in Amnibacterium setariae

Class: Amino-acid degradation. Proteins placed by automatic annotation (unreviewed entries).

Sub-pathway: L-alanine and anthranilate from L-kynurenine
Step 1 of 1: kynureninase (EC 3.7.1.3). Genes: D1781_09040 (A0A3A1TVY2)
  L-kynurenine + H2O = anthranilate + L-alanine + H(+) [RHEA:16813]
  3-hydroxy-L-kynurenine + H2O = 3-hydroxyanthranilate + L-alanine + H(+) [RHEA:25143]
